Organism: Oryza alta
Source: MapMan bin assignment (PLAZA 5.0)

Genes assigned to this bin (2):
- GWHGAZTO085443
- GWHGAZTO036548

MapMan bin: Photosynthesis > photophosphorylation > photosystem II > assembly > assembly factor (HCF106)
Identifier: 1.1.1.3.4
Parent bin: Photosynthesis > photophosphorylation > photosystem II > assembly
